# Protein homeostasis > protein quality control > ER Quality Control (ERQC) machinery > calnexin/calreticulin chaperone system

Organism: Olea europaea
Source: MapMan bin assignment (PLAZA 5.0)

Protein homeostasis > protein quality control > ER Quality Control (ERQC) machinery > calnexin/calreticulin chaperone system > CNX-CRT cycle (8):
- Oeu000016.1
- Oeu013212.1
- Oeu024471.1
- Oeu039503.1
- Oeu041541.1
- Oeu053705.1
- Oeu060106.1
- Oeu064816.3

Protein homeostasis > protein quality control > ER Quality Control (ERQC) machinery > calnexin/calreticulin chaperone system > UDP-glucose glycoprotein glucosyltransferase (UGGT) (1):
- Oeu027795.2

Protein homeostasis > protein quality control > ER Quality Control (ERQC) machinery > calnexin/calreticulin chaperone system > alpha-1,2 mannosidase (MNS) (1):
- Oeu042445.1

Protein homeostasis > protein quality control > ER Quality Control (ERQC) machinery > calnexin/calreticulin chaperone system > alpha-1,2 exomannosidase (MNL) (2):
Oeu016338.1, Oeu024599.3

Identifier: 19.1.1.1
Parent bin: Protein homeostasis > protein quality control > ER Quality Control (ERQC) machinery
Child terms with annotated genes: Protein homeostasis > protein quality control > ER Quality Control (ERQC) machinery > calnexin/calreticulin chaperone system > CNX-CRT cycle (8); Protein homeostasis > protein quality control > ER Quality Control (ERQC) machinery > calnexin/calreticulin chaperone system > UDP-glucose glycoprotein glucosyltransferase (UGGT) (1); Protein homeostasis > protein quality control > ER Quality Control (ERQC) machinery > calnexin/calreticulin chaperone system > alpha-1,2 mannosidase (MNS) (1); Protein homeostasis > protein quality control > ER Quality Control (ERQC) machinery > calnexin/calreticulin chaperone system > alpha-1,2 exomannosidase (MNL) (2)
